Pathway: Peroxisome - Pseudoduganella umbonata
KEGG pathway mum04146
Organism: Pseudoduganella umbonata (Prokaryotes > Bacteria > Betaproteobacteria > Pseudoduganella)
Genes are placed on KEGG's reference pathway by orthology. The organism may not use every step.
Class: Cellular Processes > Transport and catabolism

Genes:
- FCL38_15140: phytanoyl-CoA dioxygenase family protein [K00477; EC 1.14.11.18]
- FCL38_08545: long-chain fatty acid--CoA ligase [K01897; EC 6.2.1.3]
- FCL38_09695: long-chain fatty acid--CoA ligase [K01897; EC 6.2.1.3]
- FCL38_18660: long-chain fatty acid--CoA ligase [K01897; EC 6.2.1.3]
- FCL38_18665: long-chain fatty acid--CoA ligase [K01897; EC 6.2.1.3]
- FCL38_21270: long-chain fatty acid--CoA ligase [K01897; EC 6.2.1.3]
- nudC (FCL38_19070): NAD(+) diphosphatase [K03426; EC 3.6.1.22]
- FCL38_20785: alanine--glyoxylate aminotransferase family protein [K00830; EC 2.6.1.44, 2.6.1.45, 2.6.1.51]
- FCL38_20770: NADP-dependent isocitrate dehydrogenase [K00031; EC 1.1.1.42]
- FCL38_28360: NADP-dependent isocitrate dehydrogenase [K00031; EC 1.1.1.42]
- FCL38_05810: hydroxymethylglutaryl-CoA lyase [K01640; EC 4.1.3.4]
- FCL38_20150: hydroxymethylglutaryl-CoA lyase [K01640; EC 4.1.3.4]
- FCL38_01770: catalase [K03781; EC 1.11.1.6]
- FCL38_04120: catalase [K03781; EC 1.11.1.6]
- FCL38_12810: catalase [K03781; EC 1.11.1.6]
- FCL38_15275: catalase [K03781; EC 1.11.1.6]
- FCL38_17670: catalase [K03781; EC 1.11.1.6]
- FCL38_06405: superoxide dismutase family protein [K04565; EC 1.15.1.1]
- FCL38_06200: superoxide dismutase [K04564; EC 1.15.1.1]
- sodB (FCL38_27985): superoxide dismutase [Fe] [K04564; EC 1.15.1.1]
